L-serine biosynthesis in Chromobacterium paludis

Class: Amino-acid biosynthesis. Proteins placed by automatic annotation (unreviewed entries).

Sub-pathway: L-serine from 3-phospho-D-glycerate
Step 2 of 3: phosphoserine transaminase (EC 2.6.1.52). Genes: serC (FYK34_06655, A0A5C1DH15)
  O-phospho-L-serine + 2-oxoglutarate = 3-phosphooxypyruvate + L-glutamate [RHEA:14329]
  4-(phosphooxy)-L-threonine + 2-oxoglutarate = (R)-3-hydroxy-2-oxo-4-phosphooxybutanoate + L-glutamate [RHEA:16573]
Step 3 of 3: phosphoserine phosphatase (EC 3.1.3.3). Genes: serB (FYK34_11980, A0A5C1DHP2)
  O-phospho-D-serine + H2O = D-serine + phosphate [RHEA:24873]
  O-phospho-L-serine + H2O = L-serine + phosphate [RHEA:21208]
